Organism: Lolium perenne
Source: MapMan bin assignment (PLAZA 5.0)

Genes assigned to this bin (1):
- V3.Lp_chr7_0.1G1330

MapMan bin: RNA biosynthesis > RNA polymerase II-dependent transcription > transcription initiation > TFIIh basal transcription factor complex > CAK kinase module > scaffolding component TFB3
Identifier: 15.3.3.5.2.3
Parent bin: RNA biosynthesis > RNA polymerase II-dependent transcription > transcription initiation > TFIIh basal transcription factor complex > CAK kinase module
